A KEGG organism pathway
Organism: Tsukamurella pulmonis (Prokaryotes > Bacteria > Actinomycetota > Tsukamurella)
The steps and any description are KEGG's general ones. This genome's genes are matched to them by orthology.

Reaction sequence 1:
Step 1: L-Aspartate => 4-Phospho-L-aspartate. ATP + L-Aspartate <=> ADP + 4-Phospho-L-aspartate (R00480, EC 2.7.2.4). Catalysed by aspartate kinase: TPB0596_43470.
Step 2: 4-Phospho-L-aspartate => L-Aspartate 4-semialdehyde. L-Aspartate 4-semialdehyde + Orthophosphate + NADP+ <=> 4-Phospho-L-aspartate + NADPH + H+ (R02291, EC 1.2.1.11). Catalysed by aspartate-semialdehyde dehydrogenase: asd (TPB0596_43460).
Step 3: L-Aspartate 4-semialdehyde => (2S,4S)-4-Hydroxy-2,3,4,5-tetrahydrodipicolinate. L-Aspartate 4-semialdehyde + Pyruvate <=> (2S,4S)-4-Hydroxy-2,3,4,5-tetrahydrodipicolinate + H2O (R10147, EC 4.3.3.7). Catalysed by 4-hydroxy-tetrahydrodipicolinate synthase: dapA_1 (TPB0596_24510), dapA_2 (TPB0596_28260), TPB0596_43120.
Step 4: (2S,4S)-4-Hydroxy-2,3,4,5-tetrahydrodipicolinate => 2,3,4,5-Tetrahydrodipicolinate. 2,3,4,5-Tetrahydrodipicolinate + NAD+ + H2O <=> (2S,4S)-4-Hydroxy-2,3,4,5-tetrahydrodipicolinate + NADH + H+ (R04198, EC 1.17.1.8). Catalysed by 4-hydroxy-tetrahydrodipicolinate reductase: dapB (TPB0596_28320). Alternatively: 2,3,4,5-Tetrahydrodipicolinate + NADP+ + H2O <=> (2S,4S)-4-Hydroxy-2,3,4,5-tetrahydrodipicolinate + NADPH + H+ (R04199, EC 1.17.1.8). Catalysed by 4-hydroxy-tetrahydrodipicolinate reductase: dapB.
Step 5: 2,3,4,5-Tetrahydrodipicolinate => N-Succinyl-2-L-amino-6-oxoheptanedioate. Succinyl-CoA + 2,3,4,5-Tetrahydrodipicolinate + H2O <=> CoA + N-Succinyl-2-L-amino-6-oxoheptanedioate (R04365, EC 2.3.1.117). Catalysed by 2,3,4,5-tetrahydropyridine-2,6-dicarboxylate N-succinyltransferase: dapD (TPB0596_34620).
Step 6: N-Succinyl-2-L-amino-6-oxoheptanedioate <=> N-Succinyl-LL-2,6-diaminoheptanedioate. N-Succinyl-LL-2,6-diaminoheptanedioate + 2-Oxoglutarate <=> N-Succinyl-2-L-amino-6-oxoheptanedioate + L-Glutamate (R04475, EC 2.6.1.17). Catalysed by acetylornithine/N-succinyldiaminopimelate aminotransferase: argD (TPB0596_21850); N-succinyldiaminopimelate aminotransferase: TPB0596_08080.
Step 7: N-Succinyl-LL-2,6-diaminoheptanedioate => LL-2,6-Diaminoheptanedioate. N-Succinyl-LL-2,6-diaminoheptanedioate + H2O <=> Succinate + LL-2,6-Diaminoheptanedioate (R02734, EC 3.5.1.18). Catalysed by succinyl-diaminopimelate desuccinylase: dapE (TPB0596_34580).
Step 8: LL-2,6-Diaminoheptanedioate <=> meso-2,6-Diaminoheptanedioate (R02735, EC 5.1.1.7). Catalysed by diaminopimelate epimerase: dapF (TPB0596_27860).
Step 9: meso-2,6-Diaminoheptanedioate => L-Lysine. meso-2,6-Diaminoheptanedioate <=> L-Lysine + CO2 (R00451, EC 4.1.1.20). Catalysed by diaminopimelate decarboxylase: lysA (TPB0596_33690).

Further reactions:
* 2-Oxoadipate <=> L-2-Aminoadipate. L-2-Aminoadipate + 2-Oxoglutarate <=> 2-Oxoadipate + L-Glutamate (R01939, EC 2.6.1.39). Catalysed by 2-aminoadipate transaminase: TPB0596_12900.
* meso-2,6-Diaminoheptanedioate => UDP-N-acetylmuramoyl-L-alanyl-gamma-D-glutamyl-meso-2,6-diaminopimelate. ATP + UDP-N-acetylmuramoyl-L-alanyl-D-glutamate + meso-2,6-Diaminoheptanedioate <=> ADP + Orthophosphate + UDP-N-acetylmuramoyl-L-alanyl-gamma-D-glutamyl-meso-2,6-diaminopimelate (R02788, EC 6.3.2.13). Catalysed by UDP-N-acetylmuramoyl-L-alanyl-D-glutamate--2,6-diaminopimelate ligase: murE (TPB0596_18690).
* UDP-N-acetylmuramoyl-L-alanyl-gamma-D-glutamyl-meso-2,6-diaminopimelate => UDP-N-acetylmuramoyl-L-alanyl-D-glutamyl-6-carboxy-L-lysyl-D-alanyl-D-alanine. ATP + UDP-N-acetylmuramoyl-L-alanyl-gamma-D-glutamyl-meso-2,6-diaminopimelate + D-Alanyl-D-alanine <=> ADP + Orthophosphate + UDP-N-acetylmuramoyl-L-alanyl-D-glutamyl-6-carboxy-L-lysyl-D-alanyl-D-alanine (R04617, EC 6.3.2.10). Catalysed by UDP-N-acetylmuramoyl-tripeptide--D-alanyl-D-alanine ligase: murF (TPB0596_18700).
* L-Homoserine <=> L-Aspartate 4-semialdehyde. L-Homoserine + NAD+ <=> L-Aspartate 4-semialdehyde + NADH + H+ (R01773, EC 1.1.1.3). Catalysed by homoserine dehydrogenase: TPB0596_33680.
* L-Homoserine <=> L-Aspartate 4-semialdehyde. L-Homoserine + NADP+ <=> L-Aspartate 4-semialdehyde + NADPH + H+ (R01775, EC 1.1.1.3). Catalysed by homoserine dehydrogenase: TPB0596_33680.

Compounds on the reference map, across all species:
Acetyl-CoA; 2-Oxoglutarate; L-Lysine; L-Aspartate; L-Homoserine; 2-Oxoadipate; L-Aspartate 4-semialdehyde; N6-(L-1,3-Dicarboxypropyl)-L-lysine; LL-2,6-Diaminoheptanedioate; meso-2,6-Diaminoheptanedioate; L-2-Aminoadipate; (R)-2-Hydroxybutane-1,2,4-tricarboxylate; 4-Phospho-L-aspartate; L-2-Amino-6-oxoheptanedioate; 2,3,4,5-Tetrahydrodipicolinate; (Z)-But-1-ene-1,2,4-tricarboxylate; L-2-Aminoadipate 6-semialdehyde; N6-Acetyl-LL-2,6-diaminoheptanedioate; N-Succinyl-LL-2,6-diaminoheptanedioate; N-Succinyl-2-L-amino-6-oxoheptanedioate; UDP-N-acetylmuramoyl-L-alanyl-gamma-D-glutamyl-meso-2,6-diaminopimelate; UDP-N-acetylmuramoyl-L-alanyl-D-glutamyl-6-carboxy-L-lysyl-D-alanyl-D-alanine; alpha-Aminoadipoyl-S-acyl enzyme; N-Acetyl-L-2-amino-6-oxopimelate; L-2-Aminoadipate adenylate; Homoisocitrate; L-Pyrrolysine; LysW-gamma-L-alpha-aminoadipate; LysW-gamma-L-alpha-aminoadipyl 6-phosphate; LysW-gamma-L-alpha-aminoadipate 6-semialdehyde; LysW-gamma-L-lysine; (2S,4S)-4-Hydroxy-2,3,4,5-tetrahydrodipicolinate; (2R,3R)-3-Methylornithine; (2R,3R)-3-Methylornithinyl-N6-lysine; (2R,3R)-3-Methylglutamyl-5-semialdehyde-N6-lysine

Name of this pathway: Lysine biosynthesis - Tsukamurella pulmonis
KEGG pathway tpul00300
Class: Metabolism > Amino acid metabolism

Modules complete in this genome:
* Lysine biosynthesis, succinyl-DAP pathway, aspartate => lysine (M00016)

Related pathways:
* Glycolysis / Gluconeogenesis; Citrate cycle (TCA cycle); Alanine, aspartate and glutamate metabolism; Glycine, serine and threonine metabolism; Lysine degradation; Peptidoglycan biosynthesis; Pyruvate metabolism
